L-serine biosynthesis in Virgisporangium aliadipatigenens

Class: Amino-acid biosynthesis. Proteins placed by automatic annotation (unreviewed entries).

Sub-pathway: L-serine from 3-phospho-D-glycerate
Step 1 of 3: phosphoglycerate dehydrogenase (EC 1.1.1.95); 2-oxoglutarate reductase (EC 1.1.1.399). Genes: Val02_25850 (A0A8J4DPN9), serA_2 (Val02_78680, A0A8J4DWC2)
  (2R)-3-phosphoglycerate + NAD(+) = 3-phosphooxypyruvate + NADH + H(+) [RHEA:12641]
  (R)-2-hydroxyglutarate + NAD(+) = 2-oxoglutarate + NADH + H(+) [RHEA:49612]
Step 2 of 3: phosphoserine transaminase (EC 2.6.1.52). Genes: serC (Val02_13240, A0A8J3YI92)
  O-phospho-L-serine + 2-oxoglutarate = 3-phosphooxypyruvate + L-glutamate [RHEA:14329]
  4-(phosphooxy)-L-threonine + 2-oxoglutarate = (R)-3-hydroxy-2-oxo-4-phosphooxybutanoate + L-glutamate [RHEA:16573]
